One subsystem of phaeogem Schizocladia ischiensis, a genome-scale metabolic model of Schizocladia ischiensis: 6 reactions and 12 genes.

1. acetate-CoA ligase
   CoA + acetate + ATP ⇌ acetyl-CoA + diphosphate + AMP  (cytosol)
   Genes: (S_ischiensis_contig6_16530_1) or (S_ischiensis_contig23_6979_1) or (S_ischiensis_contig95_21079_1) or (S_ischiensis_contig5_14496_1)

2. pyruvate oxidoreductase
   pyruvate + CoA + 2 an oxidized ferredoxin [iron-sulfur] cluster ⇌ acetyl-CoA + CO2 + 2 a reduced ferredoxin [iron-sulfur] cluster + H+  (cytosol)
   Genes: S_ischiensis_contig24_7327_1 and S_ischiensis_contig24_7328_1

3. Formate:tetrahydrofolate ligase (ADP-forming)
   a tetrahydrofolate + ATP + formate → an N10-formyltetrahydrofolate + ADP + phosphate  (cytosol)
   Genes: (S_ischiensis_contig29_8674_1) or (S_ischiensis_contig38_11631_1) or (S_ischiensis_contig48_13740_1)

4. 5,10-Methenyltetrahydrofolate 5-hydrolase(decyclizing)
   a 5,10-methenyltetrahydrofolate + H2O ⇌ an N10-formyltetrahydrofolate + H+  (cytosol)
   Genes: (S_ischiensis_contig48_13740_1) or (S_ischiensis_contig29_8674_1) or (S_ischiensis_contig33_10493_1) or (S_ischiensis_contig38_11631_1)

5. glycine synthase
   glycine + a tetrahydrofolate + NAD+ ⇌ ammonium + CO2 + NADH + a 5,10-methylenetetrahydrofolate  (cytosol)
   Genes: (S_ischiensis_contig79_19221_1) or (S_ischiensis_contig79_19222_1)

6. 5,10-methylenetetrahydrofolate:NADP+ oxidoreductase
   a 5,10-methylenetetrahydrofolate + NADP+ ⇌ a 5,10-methenyltetrahydrofolate + NADPH  (cytosol)
   Genes: (S_ischiensis_contig48_13740_1) or (S_ischiensis_contig29_8674_1) or (S_ischiensis_contig33_10493_1) or (S_ischiensis_contig38_11631_1)

Subsystem: reductive glycine pathway of autotrophic CO2 fixation